Phytohormone action > ethylene > perception and signal transduction > receptor regulatory factor (TRP1)
Triticum aestivum, MapMan bin assignment (PLAZA 5.0)

Identifier: 11.5.2.3
Parent bin: Phytohormone action > ethylene > perception and signal transduction

Genes assigned to this bin (3):
- LOC123104647 (tetratricopeptide repeat protein 1)
- LOC123112908 (tetratricopeptide repeat protein 1)
- LOC123122428 (tetratricopeptide repeat protein 1)
